A KEGG organism pathway
Organism: Pseudomonas fulva (Prokaryotes > Bacteria > other Gammaproteobacteria > Pseudomonas)
Derived from the reference map by orthology, which does not show that the pathway is active here.

[Reactions]
trans-3-Hydroxycinnamate => trans-2,3-Dihydroxycinnamate. trans-3-Hydroxycinnamate + Oxygen + NADH + H+ <=> trans-2,3-Dihydroxycinnamate + H2O + NAD+ (R06787, EC 1.14.13.127). Catalysed by 3-(3-hydroxy-phenyl)propionate hydroxylase: Psefu_2046.
3-(3-Hydroxyphenyl)propanoic acid => 3-(2,3-Dihydroxyphenyl)propanoate. 3-(3-Hydroxyphenyl)propanoic acid + Oxygen + NADH + H+ <=> 3-(2,3-Dihydroxyphenyl)propanoate + H2O + NAD+ (R06786, EC 1.14.13.127). Catalysed by 3-(3-hydroxy-phenyl)propionate hydroxylase: Psefu_2046.
Phenylpyruvate <=> L-Phenylalanine. L-Phenylalanine + 2-Oxoglutarate <=> Phenylpyruvate + L-Glutamate (R00694, EC 2.6.1.57, 2.6.1.9). Catalysed by histidinol-phosphate aminotransferase: Psefu_2019, Psefu_3660; aromatic-amino-acid transaminase: Psefu_3086.
D-Phenylalanine => Phenylpyruvate. D-Phenylalanine + H2O + Quinone <=> Phenylpyruvate + Ammonia + Hydroquinone (R01374, EC 1.4.5.1). Catalysed by D-amino-acid dehydrogenase: Psefu_0709.
Phenylpyruvate => 2-Hydroxyphenylacetate. Phenylpyruvate + Oxygen <=> 2-Hydroxyphenylacetate + CO2 (R01372, EC 1.13.11.27). Catalysed by 4-hydroxyphenylpyruvate dioxygenase: Psefu_2768.
2-Phenylacetamide => Phenylacetic acid. 2-Phenylacetamide + H2O <=> Phenylacetic acid + Ammonia (R02540, EC 3.5.1.4). Catalysed by amidase: Psefu_0800, Psefu_3748, Psefu_1213, Psefu_2979.
L-Phenylalanine => 2-Phenylacetamide. L-Phenylalanine + Oxygen <=> 2-Phenylacetamide + CO2 (R00698, EC 1.11.1.21). Catalysed by catalase-peroxidase: Psefu_0667.
L-Phenylalanine => L-Tyrosine. Tetrahydrobiopterin + L-Phenylalanine + Oxygen <=> Dihydrobiopterin + L-Tyrosine + H2O (R01795, EC 1.14.16.1). Catalysed by phenylalanine-4-hydroxylase: Psefu_2666.

[Compounds on the reference map, across all species]
Pyruvate; Acetyl-CoA; Succinate; L-Phenylalanine; L-Tyrosine; Acetaldehyde; Succinyl-CoA; Fumarate; Phenylpyruvate; trans-Cinnamate; Benzoyl-CoA; Phenylacetyl-CoA; 2-Hydroxy-2,4-pentadienoate; Phenylacetaldehyde; 4-Hydroxyphenylacetate; 3-(2-Hydroxyphenyl)propanoate; trans-2-Hydroxycinnamate; alpha-Oxo-benzeneacetic acid; 3-Oxoadipyl-CoA; D-Phenylalanine; 2-Phenylacetamide; 2-Hydroxy-3-phenylpropenoate; N-Acetyl-L-phenylalanine; 4-Hydroxy-2-oxopentanoate; 3-(2,3-Dihydroxyphenyl)propanoate; Phenylacetylglutamine; 2-Hydroxy-6-oxonona-2,4-diene-1,9-dioate; Phenethylamine; 3-Hydroxyphenylacetate; Phenylacetylglycine; Phenyllactate; Phenylpropanoate; 2-Hydroxyphenylacetate; Phenylethyl alcohol; 2,6-Dihydroxyphenylacetate; Phenylacetic acid; 3-(3-Hydroxyphenyl)propanoic acid; cis-3-(Carboxy-ethyl)-3,5-cyclo-hexadiene-1,2-diol; trans-3-Hydroxycinnamate; cis-3-(3-Carboxyethenyl)-3,5-cyclohexadiene-1,2-diol; trans-2,3-Dihydroxycinnamate; 2-Hydroxy-6-ketononatrienedioate; 5-Carboxy-2-pentenoyl-CoA; (3S)-3-Hydroxyadipyl-CoA; Phenylglyoxylyl-CoA; 3-Oxo-5,6-dehydrosuberyl-CoA; 3-Oxo-5,6-dehydrosuberyl-CoA semialdehyde; 2-Oxepin-2(3H)-ylideneacetyl-CoA; 2-(1,2-Epoxy-1,2-dihydrophenyl)acetyl-CoA

Name of this pathway: Phenylalanine metabolism - Pseudomonas fulva
KEGG pathway pfv00360
Class: Metabolism > Amino acid metabolism

[Related pathways]
Glycolysis / Gluconeogenesis; Citrate cycle (TCA cycle); Tyrosine metabolism; Benzoate degradation; Phenylalanine, tyrosine and tryptophan biosynthesis; Styrene degradation
